Cell cycle organisation > cell cycle control > regulation > regulatory kinase (WEE1)
Brachypodium distachyon, MapMan bin assignment (PLAZA 5.0)

Identifier: 13.1.2.4
Parent bin: Cell cycle organisation > cell cycle control > regulation

Genes assigned to this bin (1):
- LOC100836463 (wee1-like protein kinase)
